NUBPL: predicted functional interactions
Reactome functional interaction network. Organism: Homo sapiens.

NUBPL has a predicted functional interaction (classifier score) with ATAD3A (0.94), NUBP2 (0.92).